Cellular respiration > oxidative phosphorylation > ATP synthase complex > assembly > chaperone (ATP10)
Amborella trichopoda, MapMan bin assignment (PLAZA 5.0)

Identifier: 2.4.6.3.1
Parent bin: Cellular respiration > oxidative phosphorylation > ATP synthase complex > assembly

Genes assigned to this bin (1):
- ATR0665G582
